Organism: Phyllostachys edulis
Source: MapMan bin assignment (PLAZA 5.0)

Component CPSF160/Yhh1 (1):
PH02Gene14906

Phosphatase component Ssu72 (4):
PH02Gene28860, PH02Gene35253, PH02Gene46629, PH02Gene51110

Component CPSF100/Ydh1 (1):
PH02Gene39028

Nuclease component CPSF73-I (2):
PH02Gene19057, PH02Gene47265

Nuclease component CPSF73-II (1):
PH02Gene26041

Component CPSF30/Yth1 (3):
PH02Gene03159 PH02Gene27145 PH02Gene36946

Component Fip1 (2):
PH02Gene12448, PH02Gene46710

Component Pfs2/FY (2):
PH02Gene15905, PH02Gene21041

Ubiquitin ligase component PQT3/MPE1 (2):
PH02Gene14268, PH02Gene50436

Component Symplekin/Pta1 (3):
PH02Gene06577, PH02Gene08305, PH02Gene38414

MapMan bin: RNA processing > RNA 3'-end processing > mRNA polyadenylation > Cleavage and Polyadenylation Specificity Factor (CPSF) complex
Identifier: 16.3.1.2
Parent bin: RNA processing > RNA 3'-end processing > mRNA polyadenylation
Child terms with annotated genes: RNA processing > RNA 3'-end processing > mRNA polyadenylation > Cleavage and Polyadenylation Specificity Factor (CPSF) complex > component CPSF160/Yhh1 (1); RNA processing > RNA 3'-end processing > mRNA polyadenylation > Cleavage and Polyadenylation Specificity Factor (CPSF) complex > phosphatase component Ssu72 (4); RNA processing > RNA 3'-end processing > mRNA polyadenylation > Cleavage and Polyadenylation Specificity Factor (CPSF) complex > component CPSF100/Ydh1 (1); RNA processing > RNA 3'-end processing > mRNA polyadenylation > Cleavage and Polyadenylation Specificity Factor (CPSF) complex > nuclease component CPSF73-I (2); RNA processing > RNA 3'-end processing > mRNA polyadenylation > Cleavage and Polyadenylation Specificity Factor (CPSF) complex > nuclease component CPSF73-II (1); RNA processing > RNA 3'-end processing > mRNA polyadenylation > Cleavage and Polyadenylation Specificity Factor (CPSF) complex > component CPSF30/Yth1 (3); RNA processing > RNA 3'-end processing > mRNA polyadenylation > Cleavage and Polyadenylation Specificity Factor (CPSF) complex > component Fip1 (2); RNA processing > RNA 3'-end processing > mRNA polyadenylation > Cleavage and Polyadenylation Specificity Factor (CPSF) complex > component Pfs2/FY (2); RNA processing > RNA 3'-end processing > mRNA polyadenylation > Cleavage and Polyadenylation Specificity Factor (CPSF) complex > ubiquitin ligase component PQT3/MPE1 (2); RNA processing > RNA 3'-end processing > mRNA polyadenylation > Cleavage and Polyadenylation Specificity Factor (CPSF) complex > component Symplekin/Pta1 (3)
